Organism: Populus trichocarpa
Source: MapMan bin assignment (PLAZA 5.0)

Genes assigned to this bin (2):
- LOC7461669 (26S proteasome non-ATPase regulatory subunit 1 homolog A)
- LOC7496626 (26S proteasome non-ATPase regulatory subunit 1 homolog A)

MapMan bin: Protein homeostasis > ubiquitin-proteasome system > 26S proteasome > 19S regulatory particle > non-ATPase components > regulatory component RPN2
Identifier: 19.2.5.2.2.2
Parent bin: Protein homeostasis > ubiquitin-proteasome system > 26S proteasome > 19S regulatory particle > non-ATPase components
